Cyanoamino acid metabolism in Encephalitozoon intestinalis (strain ATCC 50506)
Subsystem of Path2Models BMID000000142377, a genome-scale metabolic model of Encephalitozoon intestinalis (strain ATCC 50506). It holds 3 reactions and 3 genes.
The model assigns no subsystems; reactions are grouped by the KEGG pathway of their KEGG reaction, so a group may be only a fragment of its pathway. Arrows are two-way because the pipeline did not curate directions.

1. 5,10-Methylenetetrahydrofolate:glycine hydroxymethyltransferase (MNXR2619_i), EC 2.1.2.1
   (6R)-5,10-methylenetetrahydrofolate + H2O + glycine ⇌ L-serine + (6S)-5,6,7,8-tetrahydrofolate  (intracellular)
   Genes: Eint_010060 or Eint_011360

2. (5-Glutamyl)-peptide:amino-acid 5-glutamyltransferase (MNXR41383_i), EC 2.3.2.2
   H2O + gamma-Glutamyl-beta-cyanoalanine ⇌ H(+) + 3-cyano-L-alaninate + L-glutamate  (intracellular)
   Genes: Eint_051290

3. gamma-Glutamyl-beta-aminopropiononitrile amidohydrolase (MNXR59575_i), EC 2.3.2.2
   H2O + gamma-glutamyl-beta-aminopropiononitrile ⇌ β-aminopropionitrile + L-glutamate  (intracellular)
   Genes: Eint_051290